# Oxidative phosphorylation - Shewanella khirikhana
KEGG pathway skh00190
Organism: Shewanella khirikhana (Prokaryotes > Bacteria > other Gammaproteobacteria > Shewanella)
The steps and any description are KEGG's general ones. This genome's genes are matched to them by orthology.
Class: Metabolism > Energy metabolism

Reactions:
  Succinate + Quinone => Fumarate + Hydroquinone. Quinone + Succinate <=> Hydroquinone + Fumarate (R02164, EC 1.3.5.1). Catalysed by succinate dehydrogenase flavoprotein subunit: frdA (STH12_03140); succinate dehydrogenase flavoprotein subunit: sdhA (STH12_01056); succinate dehydrogenase iron-sulfur subunit: sdhB (STH12_01057); succinate dehydrogenase cytochrome b subunit: sdhC (STH12_01054); succinate dehydrogenase membrane anchor subunit: sdhD (STH12_01055); succinate dehydrogenase iron-sulfur subunit: frdB (STH12_03139); succinate dehydrogenase subunit C: frdC_1 (STH12_03141), frdC_2 (STH12_03142).

Other genes on the map:
  ppa (STH12_00130): Inorganic pyrophosphatase [K01507; EC 3.6.1.1]
  ndh (STH12_00464): NADH dehydrogenase [K03885; EC 1.6.5.9]
  STH12_01471: hypothetical protein [K00404; EC 7.1.1.9]
  STH12_01472: Cytochrome [K00405]
  STH12_01473: Cbb3-type cytochrome oxidase component FixQ [K00407]
  ccoP2 (STH12_01474): Cbb3-type cytochrome c oxidase subunit CcoP2 [K00406]
  ppk (STH12_01701): Polyphosphate kinase [K00937; EC 2.7.4.1]
  cydX (STH12_02126): Cytochrome bd-I ubiquinol oxidase subunit X [K00424; EC 7.1.1.7]
  cydB (STH12_02127): Cytochrome bd-I ubiquinol oxidase subunit 2 [K00426; EC 7.1.1.7]
  cydA (STH12_02128): Cytochrome bd ubiquinol oxidase subunit 1 [K00425; EC 7.1.1.7]
  petC (STH12_02931): Cytochrome c1 precursor [K00413]
  petB (STH12_02932): Cytochrome b [K00412]
  petA (STH12_02933): Ubiquinol-cytochrome c reductase iron-sulfur subunit [K00411; EC 7.1.1.8]
  ctaC (STH12_03427): Cytochrome c oxidase subunit 2 precursor [K02275; EC 7.1.1.9]
  ctaD (STH12_03428): Cytochrome c oxidase subunit 1 [K02274; EC 7.1.1.9]
  ctaG (STH12_03429): Cytochrome c oxidase assembly protein CtaG [K02258]
  ctaE (STH12_03430): Cytochrome c oxidase subunit 3 [K02276; EC 7.1.1.9]
  ctaA (STH12_03434): Heme [K02259; EC 1.17.99.9]
  ctaB (STH12_03435): Protoheme IX farnesyltransferase [K02257; EC 2.5.1.141]
  atpC (STH12_03634): ATP synthase epsilon chain [K02114]
  atpD (STH12_03635): ATP synthase subunit beta [K02112; EC 7.1.2.2, 7.2.2.1]
  atpG (STH12_03636): ATP synthase gamma chain [K02115]
  atpA (STH12_03637): ATP synthase subunit alpha [K02111; EC 7.1.2.2, 7.2.2.1]
  atpH (STH12_03638): ATP synthase subunit delta [K02113]
  atpF (STH12_03639): ATP synthase subunit b [K02109]
  atpE (STH12_03640): ATP synthase subunit c [K02110]
  atpB (STH12_03641): ATP synthase subunit a [K02108]

Compounds on the reference map, across all species:
H2O; ATP; NAD+; NADH; Oxygen; ADP; Orthophosphate; Diphosphate; Succinate; H+; Fumarate; Triphosphate

Modules complete in this genome:
  Cytochrome c oxidase, cbb3-type (M00156)
  Cytochrome bd ubiquinol oxidase (M00153)
  Succinate dehydrogenase, prokaryotes (M00149)
  Cytochrome bc1 complex respiratory unit (M00151)
  Cytochrome c oxidase, prokaryotes (M00155)
  F-type ATPase, prokaryotes and chloroplasts (M00157)
